One subsystem of EMBL GEMs Rhodothermus profundi DSM 22212, a genome-scale metabolic model of Rhodothermus profundi DSM 22212: 12 reactions and 5 genes.
The model file names no subsystems; reactions are grouped by the subsystem or pathway that their identifiers have in BiGG, VMH, KEGG or MetaCyc, so a group may be only a fragment of its pathway.

1. Murein D,D-carboxypeptidase (murein5p3p) (periplasm), EC 3.4.16.4
   H2O + Two linked disacharide pentapeptide and tripeptide murein units (uncrosslinked, middle of chain) -> D-Alanine + Two linked disacharide tetrapeptide and tripeptide murein units (uncrosslinked, middle of chain)  (periplasm)
   Genes: WP_072713954.1 or WP_072714402.1

2. Murein L,D-carboxypeptidase (murein4p3p) (periplasm), EC 3.4.17.13
   H2O + Two linked disacharide tetrapeptide and tripeptide murein units (uncrosslinked, middle of chain) -> D-Alanine + Two linked disacharide tripeptide murein units (uncrosslinked, middle of chain)  (periplasm)

3. Murein polymerizing transglycosylase
   2 Undecaprenyl-diphospho-N-acetylmuramoyl-(N-acetylglucosamine)-L-ala-D-glu-meso-2,6-diaminopimeloyl-D-ala-D-ala [cytosol] -> 2 H+ [cytosol] + 2 Undecaprenyl diphosphate [cytosol] + Two linked disacharide pentapeptide murein units (uncrosslinked, middle of chain) [periplasm]
   Genes: WP_072714695.1 or WP_072714781.1

4. Murein crosslinking transpeptidase 1A:(A2pm->D-ala) (periplasm)
   Two linked disacharide pentapeptide murein units (uncrosslinked, middle of chain) -> D-Alanine + Two disacharide linked murein units, pentapeptide crosslinked tetrapeptide (A2pm->D-ala) (middle of chain)  (periplasm)
   Genes: WP_072714781.1 or WP_072715714.1

5. Murein D,D-carboxypeptidase (murein5px4p) (periplasm), EC 3.4.16.4
   H2O + Two disacharide linked murein units, pentapeptide crosslinked tetrapeptide (A2pm->D-ala) (middle of chain) -> D-Alanine + Two disacharide linked murein units, tetrapeptide corsslinked tetrapeptide (A2pm->D-ala) (middle of chain)  (periplasm)
   Genes: WP_072713954.1 or WP_072714402.1

6. Murein crosslinking transpeptidase 1B:(A2pm->A2pm) (periplasm)
   Two linked disacharide pentapeptide murein units (uncrosslinked, middle of chain) -> D-Alanyl-D-alanine + Two disacharide linked murein units, pentapeptide corsslinked tripeptide (A2pm->A2pm) (middle of chain)  (periplasm)
   Genes: WP_072714781.1 or WP_072715714.1

7. Murein D,D-carboxypeptidase (murein5p5p) (periplasm), EC 3.4.16.4
   H2O + Two linked disacharide pentapeptide murein units (uncrosslinked, middle of chain) -> D-Alanine + Two linked disacharide pentapeptide and tetrapeptide murein units (uncrosslinked, middle of chain)  (periplasm)
   Genes: WP_072713954.1 or WP_072714402.1

8. Murein D,D-carboxypeptidase (murein5p4p) (periplasm), EC 3.4.16.4
   H2O + Two linked disacharide pentapeptide and tetrapeptide murein units (uncrosslinked, middle of chain) -> D-Alanine + Two linked disacharide tetrapeptide murein units (uncrosslinked, middle of chain)  (periplasm)
   Genes: WP_072713954.1 or WP_072714402.1

9. Murein L,D-carboxypeptidase (murein4p4p) (periplasm), EC 3.4.17.13
   H2O + Two linked disacharide tetrapeptide murein units (uncrosslinked, middle of chain) -> D-Alanine + Two linked disacharide tetrapeptide and tripeptide murein units (uncrosslinked, middle of chain)  (periplasm)

10. Murein polymerizing transglycosylase 2 (three linked units)
   Undecaprenyl-diphospho-N-acetylmuramoyl-(N-acetylglucosamine)-L-ala-D-glu-meso-2,6-diaminopimeloyl-D-ala-D-ala [cytosol] + Two linked disacharide pentapeptide murein units (uncrosslinked, middle of chain) [periplasm] -> H+ [cytosol] + Undecaprenyl diphosphate [cytosol] + Three linked disacharide pentapeptide murein units (uncrosslinked, middle of chain) [periplasm]
   Genes: WP_072714781.1

11. Murein crosslinking transpeptidase 1A:(A2pm->D-ala) (periplasm)
   Three linked disacharide pentapeptide murein units (uncrosslinked, middle of chain) -> 2 D-Alanine + Three disacharide linked murein units (pentapeptide crosslinked tetrapeptide (A2pm->D-ala) tetrapeptide corsslinked tetrapeptide (A2pm->D-ala)) (middle of chain)  (periplasm)
   Genes: WP_072714781.1 or WP_072715714.1

12. Murein D,D-carboxypeptidase (murein5px4px4p) (periplasm), EC 3.4.16.4
   H2O + Three disacharide linked murein units (pentapeptide crosslinked tetrapeptide (A2pm->D-ala) tetrapeptide corsslinked tetrapeptide (A2pm->D-ala)) (middle of chain) -> D-Alanine + Three disacharide linked murein units (tetrapeptide crosslinked tetrapeptide (A2pm->D-ala) & tetrapeptide corsslinked tetrapeptide (A2pm->D-ala)) (middle of chain)  (periplasm)
   Genes: WP_072713954.1 or WP_072714402.1

Genes: WP_072714781.1, WP_072715714.1, WP_072713954.1, WP_072714402.1, WP_072714695.1

Subsystem: Murein Biosynthesis